A KEGG organism pathway
Organism: Candidatus Pantoea soli (Prokaryotes > Bacteria > Enterobacteria > Pantoea)
Projected from a reference pathway through KEGG orthologs, so not all of it need apply to this organism.

Genes
D8B20_07895: endonuclease III [K10773; EC 3.2.2.-, 4.2.99.18]
D8B20_12940: uracil-DNA glycosylase [K03648; EC 3.2.2.27]
D8B20_14260: adenine DNA glycosylase [K03575; EC 3.2.2.31]
D8B20_17010: bifunctional DNA-formamidopyrimidine glycosylase/DNA-(apurinic or apyrimidinic site) lyase [K10563; EC 3.2.2.23, 4.2.99.18]
D8B20_05315: endonuclease VIII [K05522; EC 3.2.2.-, 4.2.99.18]
D8B20_05435: DNA-3-methyladenine glycosylase 2 family protein [K13529; EC 3.2.2.21]
D8B20_00125: DNA-3-methyladenine glycosylase I [K01246; EC 3.2.2.20]
D8B20_14840: G/U mismatch-specific DNA glycosylase [K03649; EC 3.2.2.28]
D8B20_21160: uracil-DNA glycosylase [K21929; EC 3.2.2.27]
D8B20_09370: exodeoxyribonuclease III [K01142; EC 3.1.11.2]
D8B20_11380: deoxyribonuclease IV [K01151; EC 3.1.21.2]
polA (D8B20_17220): DNA polymerase I [K02335; EC 2.7.7.7]
recJ (D8B20_13955): single-stranded-DNA-specific exonuclease RecJ [K07462; EC 3.1.-.-]
ligA (D8B20_12260): NAD-dependent DNA ligase LigA [K01972; EC 6.5.1.2]
ligB (D8B20_17120): NAD-dependent DNA ligase LigB [K01972; EC 6.5.1.2]

Name of this pathway: Base excision repair - Candidatus Pantoea soli
KEGG pathway pdis03410
Class: Genetic Information Processing > Replication and repair
